Iron-sulfur cluster biosynthesis in Pseudidiomarina woesei

Class: Cofactor biosynthesis. Proteins placed by automatic annotation (unreviewed entries).

Member: cysteine desulfurase (EC 2.8.1.7). Genes: iscS (Ga0061064_1532, A0A0K6H7A5)
  (sulfur carrier)-H + L-cysteine = (sulfur carrier)-SH + L-alanine [RHEA:43892]
